# Lipid metabolism > lipid degradation > sphingolipid degradation

Organism: Prasinoderma coloniale
Source: MapMan bin assignment (PLAZA 5.0)

Lipid metabolism > lipid degradation > sphingolipid degradation > sphingosine-1-phosphate lyase (1):
- PRCOL_00004852

Identifier: 5.7.5
Parent bin: Lipid metabolism > lipid degradation
Child terms with annotated genes: Lipid metabolism > lipid degradation > sphingolipid degradation > sphingosine-1-phosphate lyase (1)
